5-methoxycarbonylmethyl-2-thiouridine-tRNA biosynthesis in Notodromas monacha

Class: tRNA modification. Proteins placed by automatic annotation (unreviewed entries).

Member: succinate--CoA ligase (GDP-forming) (EC 6.2.1.4); succinate--CoA ligase (ADP-forming) (EC 6.2.1.5). Genes: NMOB1V02_LOCUS165 (A0A7R9BCR1)
  GTP + succinate + CoA = succinyl-CoA + GDP + phosphate [RHEA:22120]
  succinate + ATP + CoA = succinyl-CoA + ADP + phosphate [RHEA:17661]
Other members. Genes: NMOB1V02_LOCUS2477 (A0A7R9BHB4), NMOB1V02_LOCUS2938 (A0A7R9BIE6), NMOB1V02_LOCUS6007 (A0A7R9BPK2), NMOB1V02_LOCUS7112 (A0A7R9BQ27), NMOB1V02_LOCUS7255 (A0A7R9BQF4), NMOB1V02_LOCUS4274 (A0A7R9GBL9), NMOB1V02_LOCUS4390 (A0A7R9GDC6)
